5-phospho-alpha-D-ribose 1-diphosphate biosynthesis in Massilia violaceinigra

Class: Metabolic intermediate biosynthesis. Proteins placed by automatic annotation (unreviewed entries).

Sub-pathway: 5-phospho-alpha-D-ribose 1-diphosphate from D-ribose 5-phosphate (route I)
Step 1 of 1: ribose-phosphate diphosphokinase (EC 2.7.6.1). Genes: prs (CR152_04635, A0A2D2DFW8)
  D-ribose 5-phosphate + ATP = 5-phospho-alpha-D-ribose 1-diphosphate + AMP + H(+) [RHEA:15609]

Not placed at a step:
Member: phosphopentomutase (EC 5.4.2.7). Genes: deoB (CR152_08340, A0A2D2DHS4)
  2-deoxy-alpha-D-ribose 1-phosphate = 2-deoxy-D-ribose 5-phosphate [RHEA:27658]
  alpha-D-ribose 1-phosphate = D-ribose 5-phosphate [RHEA:18793]
